Urea cycle in Salvator merianae

Class: Nitrogen metabolism. Proteins placed by automatic annotation (unreviewed entries).

Sub-pathway: (N(omega)-L-arginino)succinate from L-aspartate and L-citrulline
Step 1 of 1: argininosuccinate synthase (EC 6.3.4.5). Genes: ENSSMRG00000005392.1 (A0A8D0BNA1)
  L-citrulline + L-aspartate + ATP = 2-(N(omega)-L-arginino)succinate + AMP + diphosphate + H(+) [RHEA:10932]

Sub-pathway: L-ornithine and urea from L-arginine
Step 1 of 1: arginase (EC 3.5.3.1). Genes: ENSSMRG00000009509.1 (A0A8D0BS03)
  L-arginine + H2O = urea + L-ornithine [RHEA:20569]

Not placed at a step:
Other members. Genes: ENSSMRG00000022867.1 (A0A8D0EER6)
